A KEGG organism pathway
Organism: Mycolicibacterium smegmatis MC2 155 (Prokaryotes > Bacteria > Actinomycetota > Mycolicibacterium)
Genes are placed on KEGG's reference pathway by orthology. The organism may not use every step.

## Genes
* MSMEG_5570
* MSMEG_5580
* MSMEG_6301

This pathway is Non-homologous end-joining - Mycolicibacterium smegmatis MC2 155.
KEGG pathway msm03450
Class: Genetic Information Processing > Replication and repair

Nonhomologous end joining (NHEJ) eliminates DNA double-strand breaks (DSBs) by direct ligation. NHEJ involves binding of the KU heterodimer to double-stranded DNA ends, recruitment of DNA-PKcs (MRX complex in yeast), processing of ends, and recruitment of the DNA ligase IV (LIG4)-XRCC4 complex, which brings about ligation. A recent study shows that bacteria accomplish NHEJ using just two proteins (Ku and DNA ligase), whereas eukaryotes require many factors. NHEJ repairs DSBs at all stages of the cell cycle, bringing about the ligation of two DNA DSBs without the need for sequence homology, and so is error-prone.
